2-deoxy-D-ribose 1-phosphate degradation in Terribacillus halophilus

Class: Carbohydrate degradation. Proteins placed by automatic annotation (unreviewed entries).

Sub-pathway: D-glyceraldehyde 3-phosphate and acetaldehyde from 2-deoxy-alpha-D-ribose 1-phosphate
Step 2 of 2: deoxyribose-phosphate aldolase (EC 4.1.2.4). Genes: deoC (SAMN05421663_107202, A0A1G6SR00)
  2-deoxy-D-ribose 5-phosphate = D-glyceraldehyde 3-phosphate + acetaldehyde [RHEA:12821]
